# External stimuli response > temperature > heat response > organellar chaperone (Clp-p/Clp-m)

Organism: Selaginella moellendorffii
Source: MapMan bin assignment (PLAZA 5.0)

Genes assigned to this bin (4):
SMO115G0031 SMO166G0013 SMO115G0110 SMO141G0195

Identifier: 26.4.2.4
Parent bin: External stimuli response > temperature > heat response
